A KEGG organism pathway
Organism: Halopseudomonas pelagia (Prokaryotes > Bacteria > other Gammaproteobacteria > Halopseudomonas)
Derived from the reference map by orthology, which does not show that the pathway is active here.

[Interactions and regulation (reference wiring, genes placed by orthology)]
* EAO82_20030 [acrA] group (EAO82_20030 [acrA], EAO82_20880 [acrA], EAO82_08855 [acrA], EAO82_11275 [acrA], EAO82_11705 [acrA], EAO82_00430 [acrA], EAO82_00970 [acrA]) binds EAO82_20025 [acrB] group (EAO82_20025 [acrB], EAO82_08850 [acrB], EAO82_11710 [acrB], EAO82_00425 [acrB], EAO82_00975 [acrB]).
* The complex of EAO82_20030 [acrA] group + EAO82_20025 [acrB] group binds EAO82_17590 [tolC].
* EAO82_06570 [lpxA] activates KDO2-lipid A.

[Genes]
* EAO82_17465: AMIN domain-containing protein [K01448; EC 3.5.1.28]
* EAO82_06325: DegQ family serine endoprotease [K04771; EC 3.4.21.107]
* EAO82_06945: serine protease [K04771; EC 3.4.21.107]
* EAO82_01175: thiol:disulfide interchange protein DsbA/DsbL [K03673; EC 1.8.4.15]
* EAO82_11820: peptidylprolyl isomerase A [K03767; EC 5.2.1.8]
* EAO82_20030: efflux RND transporter periplasmic adaptor subunit [K03585]
* EAO82_20880: biotin/lipoyl-binding protein [K03585]
* EAO82_08855: efflux RND transporter periplasmic adaptor subunit [K03585]
* EAO82_11275: efflux RND transporter periplasmic adaptor subunit [K03585]
* EAO82_11705: efflux RND transporter periplasmic adaptor subunit [K03585]
* EAO82_00430: efflux RND transporter periplasmic adaptor subunit [K03585]
* EAO82_00970: efflux RND transporter periplasmic adaptor subunit [K03585]
* EAO82_20025: multidrug efflux RND transporter permease subunit [K18138]
* EAO82_08850: multidrug efflux RND transporter permease subunit [K18138]
* EAO82_11710: multidrug efflux RND transporter permease subunit [K18138]
* EAO82_00425: efflux RND transporter permease subunit [K18138]
* EAO82_00975: efflux RND transporter permease subunit [K18138]
* EAO82_17590: channel protein TolC [K12340]
* EAO82_06570: acyl-ACP--UDP-N-acetylglucosamine O-acyltransferase [K00677; EC 2.3.1.129]

The pathway described above: Cationic antimicrobial peptide (CAMP) resistance - Halopseudomonas pelagia
KEGG pathway hpeg01503
Class: Human Diseases > Drug resistance: antimicrobial

Cationic antimicrobial peptides (CAMPs) play an important role in host defense against microbial infection and are key components of the innate immune response. These are found among all classes of life ranging from prokaryotes to humans. In addition to the natural peptides, thousands of synthetic variants have been produced. CAMPs weaken the integrity of the bacterial inner and outer membranes and subsequently kill bacterial cells. On the other hand, bacteria have developed a number of mechanisms against CAMPs. These resistance mechanisms include decreased affinity to CAMPs by substitution of anionic cell surface constituents with cationic molecules; biosynthesis and crosslinking of cell envelope components; external trapping mechanisms that bind or neutralize the CAMPs by direct secretion of proteins, or the release of CAMPs binding molecules from the host cell surface; membrane efflux pumps; and production of peptidases.
